Phospholipid biosynthesis in Caldanaerobacter subterraneus sub tengcongensis MB4

Genome GCF_000007085.1 (Clostridia); 5 of 8 orthologous groups present.

- PlsC, 1-acyl-sn-glycerol-3-phosphate acyltransferase (COG0204; EC 2.3.1.51): TTE_RS06445 (WP_011025646.1, 192 aa), TTE_RS10440 (WP_009611242.1, 201 aa)
- CdsA, CDP-diglyceride synthetase (COG0575; EC 2.7.7.41): TTE_RS06705 (WP_009611036.1, 261 aa)
- PgsA, Phosphatidylglycerophosphate synthase (COG0558; EC 2.7.8.5): TTE_RS03625 (WP_041587115.1, 169 aa), TTE_RS06570 (WP_009610685.1, 178 aa)
- PgpA, Phosphatidylglycerophosphatase A (COG1267; EC 3.1.3.27): TTE_RS04460 (WP_011025304.1, 160 aa)
- PgpB, Membrane-associated phospholipid phosphatase (COG0671; EC 3.1.3.27): TTE_RS03610 (WP_011025152.1, 288 aa), TTE_RS12010 (WP_011026523.1, 178 aa)
Not found in this genome: PlsB (COG2937), Cls (COG1502), Psd (COG0688)
